Organism: Monopterus albus. Proteins placed by automatic annotation (unreviewed entries).

Other members. Genes: ENSMALG00000008055.1 (A0A3Q3QF57)

Pathway: 5-phospho-alpha-D-ribose 1-diphosphate biosynthesis (metabolic intermediate biosynthesis) in Monopterus albus.
